Organism: Aspergillus phoenicis ATCC 13157. Proteins placed by automatic annotation (unreviewed entries).

Sub-pathway: prephenate from chorismate
Step 1 of 1: chorismate mutase (EC 5.4.99.5). Genes: M752DRAFT_280022 (A0A370P5B8)
  chorismate = prephenate [RHEA:13897]

Pathway: prephenate biosynthesis (metabolic intermediate biosynthesis) in Aspergillus phoenicis ATCC 13157.
